Organism: Planctopirus limnophila DSM 3776. Proteins placed by automatic annotation (unreviewed entries).

Sub-pathway: L-seryl-tRNA(Sec) from L-serine and tRNA(Sec)
Step 1 of 1: serine--tRNA ligase (EC 6.1.1.11). Genes: serS (Plim_0842, D5SSD8)
  tRNA(Ser) + L-serine + ATP = L-seryl-tRNA(Ser) + AMP + diphosphate + H(+) [RHEA:12292]
  tRNA(Sec) + L-serine + ATP = L-seryl-tRNA(Sec) + AMP + diphosphate + H(+) [RHEA:42580]

Pathway: selenocysteinyl-tRNA(Sec) biosynthesis (aminoacyl-trna biosynthesis) in Planctopirus limnophila DSM 3776.
